One subsystem of KBase model GCF_000013445.1, a genome-scale metabolic model of Methanospirillum hungatei JF-1: 9 reactions and 10 genes.
The model file names no subsystems; reactions are grouped by the subsystem or pathway that their identifiers have in BiGG, VMH, KEGG or MetaCyc, so a group may be only a fragment of its pathway.

reaction | equation | compartment | EC | gene rule | PMID
Acetyl-CoA:D-glucosamine-1-phosphate N-acetyltransferase | Acetyl-CoA + D-Glucosamine1-phosphate → CoA + H+ + N-Acetyl-D-glucosamine1-phosphate | cytosol | 2.3.1.157 | glmU [MHUN_RS14920] | -
UTP:N-acetyl-alpha-D-glucosamine-1-phosphate uridylyltransferase | UTP + N-Acetyl-D-glucosamine1-phosphate ⇌ PPi + UDP-N-acetylglucosamine | cytosol | 2.7.7.23 | glmU [MHUN_RS14920] | -
UDP-N-acetyl-D-glucosamine 2-epimerase | H2O + UDP-N-acetylglucosamine → UDP + N-Acetyl-D-mannosamine | cytosol | 3.2.1.183, 5.1.3.14 | wecB [MHUN_RS02035] and vapC [MHUN_RS07600] | -
phosphoenolpyruvate:N-acetyl-D-mannosamine C-(1-carboxyvinyl)transferase (phosphate-hydrolysing, 2-carboxy-2-oxoethyl-forming) | H2O + Phosphoenolpyruvate + N-Acetyl-D-mannosamine → Phosphate + Neu5Ac | cytosol | 2.5.1.56, 4.1.3.19 | MHUN_RS16250 | -
UDP-N-acetyl-D-glucosamine 4-epimerase | UDP-N-acetylglucosamine ⇌ UDP-N-acetyl-D-galactosamine | cytosol | 5.1.3.2, 5.1.3.7 | MHUN_RS02330 and MHUN_RS10995 and MHUN_RS11085 and MHUN_RS16065 and MHUN_RS16085 | -
UDP-N-acetyl-D-glucosamine 2-epimerase | UDP-N-acetylglucosamine ⇌ UDP-N-acetyl-D-mannosamine | cytosol | 5.1.3.14 | wecB [MHUN_RS02035] and vapC [MHUN_RS07600] | -
Phosphoenolpyruvate:UDP-N-acetyl-D-glucosamine 1-carboxyvinyl-transferase | UDP-N-acetylglucosamine + Phosphoenolpyruvate → Phosphate + UDP-N-acetylglucosamine enolpyruvate | cytosol | 2.5.1.7 | - | -
UDP-N-acetylmuramate:NADP+ oxidoreductase | NADPH + H+ + UDP-N-acetylglucosamine enolpyruvate → NADP + UDP-MurNAc | cytosol | 1.1.1.158, 1.3.1.98 | - | -
D-Glucosamine 1-phosphate 1,6-phosphomutase | D-Glucosamine1-phosphate ⇌ D-Glucosamine phosphate | cytosol | 5.4.2.10 | MHUN_RS14915 | -

Subsystem: Amino sugar and nucleotide sugar metabolism